Organism: Cicer arietinum ICC4958
Source: Carietinum_icc4958Cyc enzyme list, placed on PMN pathways by enzyme name (computationally predicted pathway/genome database)

Steps:
1. 2 acetyl-CoA <=> acetoacetyl-CoA + coenzyme A (EC 2.3.1.16, 2.3.1.9)
   enzyme: acetyl-CoA acetyltransferase, encoded by Ca_03204, Ca_21889
2. acetoacetyl-CoA + H2O + acetyl-CoA => H+ + coenzyme A + (S)-3-hydroxy-3-methylglutaryl-CoA (EC 2.3.3.10)
   enzyme: hydroxymethyl glutaryl-CoA synthase, encoded by Ca_23222, Ca_09822, Ca_22572, Ca_12768
3. 2 H+ + 2 NADPH + (S)-3-hydroxy-3-methylglutaryl-CoA <=> 2 NADP+ + coenzyme A + (R)-mevalonate (EC 1.1.1.34)
   enzyme: hydroxymethylglutaryl-CoA reductase, encoded by Ca_23476, Ca_03263, Ca_20608, Ca_04479
4. (R)-mevalonate + ATP <=> H+ + (R)-5-phosphomevalonate + ADP (EC 2.7.1.36)
   enzyme: mevalonate kinase, encoded by Ca_07631, Ca_07632
5. (R)-5-phosphomevalonate + ATP <=> (R)-mevalonate diphosphate + ADP (EC 2.7.4.2)
   enzyme: phosphomevalonate kinase, encoded by Ca_14142
6. (R)-mevalonate diphosphate + ATP => phosphate + CO2 + 3-methylbut-3-en-1-yl diphosphate + ADP (EC 4.1.1.33)
   enzyme: diphosphomevalonate decarboxylase, encoded by Ca_01620, Ca_08303
7. 3-methylbut-3-en-1-yl diphosphate <=> prenyl diphosphate (EC 5.3.3.2)
   enzyme: isopentenyl-diphosphate Delta-isomerase, encoded by Ca_27770, Ca_11967

Genes (17): Ca_03204, Ca_21889, Ca_23222, Ca_09822, Ca_22572, Ca_12768, Ca_23476, Ca_03263, Ca_20608, Ca_04479, Ca_07631, Ca_07632, Ca_14142, Ca_01620, Ca_08303, Ca_27770, Ca_11967

Pathway name: mevalonate pathway I

Identifier: PWY-922
Synonyms: isoprenoid pathway; MVA pathway; isopentenyl diphosphate biosynthesis; dimethylallyl diphosphate biosynthesis
Pathway class: Mevalonate Pathways
Part of: superpathway of geranylgeranyldiphosphate biosynthesis I (via mevalonate)
Linked pathways: 3-methylbut-3-en-1-yl diphosphate -> geranyl diphosphate biosynthesis; acetyl-CoA -> pyruvate decarboxylation to acetyl CoA; prenyl diphosphate -> trans, trans-farnesyl diphosphate biosynthesis; (2E,6E)-farnesyl diphosphate -> superpathway of ergosterol biosynthesis I
Evidence in the reference record: computational

Summary (from the reference record of this pathway):
General Information: The biosynthesis of 3-methylbut-3-en-1-yl diphosphate (IPP) occurs via two distinct routes: the mevalonate pathway I (MVA pathway, this pathway) and the methylerythritol phosphate pathway I (MEP pathway). In the former, IPP is synthesized from the condensation of three acetyl-CoA molecules; General background: The biosynthesis of isopentenyl pyrophosphate (IPP) occurs via two distinct routes: the mevalonate pathway (MVA pathway, this pathway) and the methylerythritol phosphate pathway I (MEP pathway) [PMID 10584331]. In the former, IPP is synthesized from the condensation of three acetyl-CoA molecules; in contrast the MEP pathway occurs via the condensation of pyruvate and D-glyceraldehyde 3-phosphate. For many years, the MVA pathway was considered to be the sole source of IPP in all living organisms, however, several inconsistencies led to the discovery of the MEP pathway in bacteria and plants. In the latter the MVA pathway is located in the cytosol whilst the MEP pathway is found in plastids [PMID 12735695]. In eukaryotic cells, the mevalonate pathway leads to phytosterol biosynthesis (plants), superpathway of ergosterol biosynthesis I and dolichols via the formation of farnesyl diphosphate (FPP). IPP from this pathway is also used to synthesize cytosolic geranylgeranyl diphosphate (GGPP) which is used (along with FPP) for the prenylation of proteins. In plants, the mevalonate pathway is also a source of isoprene units for the biosynthesis of a variety of terpenoids (cytokinins, brassinosteroids, sesquiterpenes, polyprenoids). However, the MVA pathway appears not to function independently from the MEP pathway but rather interacts through metabolic cross-talk [PMID 12736259]. About the pathway: This pathway described as mevalonat pathway displays the enzymatic steps that lead to mevalonate and the further conversion towards dimethylallyl pyrophosphate (DMPP) one of the crucial intermediates that give rise to several terpenoid and plant hormone pathways. Most of the enzymes characterized in Arabidopsis thaliana from this pathway have been demonstrated to be fully functional, largely through functional complementation of bacterial and yeast mutant strains. The first enzyme of the pathway, i.e. acetoacetyl (AcAc)-CoA thiolase (AACT; EC 2.3.1.9) that catalyzes the condensation of two acetyl-CoA to form acetoacetyl-CoA has not yet been identified in Arabidopsis. The following enzyme hydroxymethylglutaryl-CoA synthase (HMGS) catalyzes the formation of the thermodynamically favourable aldol condensation of one molecule of AcAc-CoA with acetyl-CoA to form one molecule of S-HMG-CoA [PMID 8566777]. The proposal that the conversion from acetyl-CoA to hydroxymethylglutaryl-CoA comprising two enzymatic steps is carried out by a single enzyme [PMID 1685759] [PMID 8123686] was not confirmed as the yeast mutant deficient in acetoacetyl-CoA thiolase could not be functionally complemented. The isolation and characterization of hydroxymethylglutaryl-CoA synthase from Brassica juncea indicates that those conversions are conducted by two independent proteins [PMID 15233626]. The last enzymatic step to form mevalonate is accomplished by hydroxymethylglutaryl-CoA (HMG-CoA) reductase, which are encoded in Arabidopsis by two genes HMG1 and HMG2 from which HMG1 forms two isoforms, HMGR1S and HMGR1L [PMID 10333388]. The enzyme is located within the Endoplasmatic Reticulum (ER) but has also been found within new and so far unidentified vesicular structures in the cytoplasm and within the vacuole of differentiated cotyledon cells [PMID 15618432]. The remaining steps towards DMPP comprise two phosphorylation steps to convert mevalonate to mevalonate-5-diphosphate [PMID 7958957] [PMID 10794536]. Following the ATP-dependent decarboxylation of mevalonate-5-diphosphate to generate isopentenyl-pyrophosphate (IPP) [PMID 10344201] the final enzyme of the pathway, isopentenyl-diphosphate delta-isomerase encoded by two genes (IPP1, IPP2) forms dimethylallyl pyrophosphate (DMPP) [PMID 9484444].
